A KEGG organism pathway
Organism: Clostridium baratii (Prokaryotes > Bacteria > Clostridia > Clostridium)
Derived from the reference map by orthology, which does not show that the pathway is active here.

[Reactions]
- Acetoacetyl-CoA => Acetyl-CoA. 2 Acetyl-CoA <=> CoA + Acetoacetyl-CoA (R00238, EC 2.3.1.9). Catalysed by acetyl-CoA C-acetyltransferase: thlA (U729_1621).
- Enzyme N6-(dihydrolipoyl)lysine => Enzyme N6-(lipoyl)lysine. Enzyme N6-(dihydrolipoyl)lysine + NAD+ <=> Enzyme N6-(lipoyl)lysine + NADH + H+ (R07618, EC 1.8.1.4). Catalysed by dihydrolipoyl dehydrogenase: lpdA (U729_2127).
- 4-Trimethylammoniobutanal => 4-Trimethylammoniobutanoate. 4-Trimethylammoniobutanal + NAD+ + H2O <=> 4-Trimethylammoniobutanoate + NADH + H+ (R03283, EC 1.2.1.3). Catalysed by aldehyde dehydrogenase (NAD+): U729_1455.

[Compounds on the reference map, across all species]
Acetyl-CoA; 2-Oxoglutarate; Glycine; Succinate; L-Lysine; Thiamin diphosphate; Butanoyl-CoA; Acetoacetate; 2-Oxoadipate; Acetoacetyl-CoA; L-Pipecolate; 5-Aminopentanoate; N6-(L-1,3-Dicarboxypropyl)-L-lysine; (S)-2,3,4,5-Tetrahydropyridine-2-carboxylate; Carnitine; Glutarate; Glutaryl-CoA; D-Lysine; Crotonoyl-CoA; L-2-Aminoadipate; 5-Aminopentanamide; (R)-2-Hydroxyglutarate; (3S)-3,6-Diaminohexanoate; (S)-3-Hydroxybutanoyl-CoA; 4-Trimethylammoniobutanal; 4-Trimethylammoniobutanoate; (3S,5S)-3,5-Diaminohexanoate; Procollagen 5-hydroxy-L-lysine; (3S)-3-Hydroxy-N6,N6,N6-trimethyl-L-lysine; Cadaverine; Protein lysine; N6-Acetyl-L-lysine; 5-Acetamidopentanoate; (S)-2-Hydroxyglutarate; 6-Amino-2-oxohexanoate; 5-Oxopentanoate; 5-Phosphooxy-L-lysine; (S)-5-Amino-3-oxohexanoic acid; N6,N6,N6-Trimethyl-L-lysine; D-Lysopine; L-2-Aminoadipate 6-semialdehyde; Delta1-Piperideine-2-carboxylate; 5-(D-Galactosyloxy)-L-lysine-procollagen; (2R,5S)-2,5-Diaminohexanoate; L-3-Aminobutyryl-CoA; Protein N6-methyl-L-lysine; Protein N6,N6-dimethyl-L-lysine; Protein N6,N6,N6-trimethyl-L-lysine; 6-Acetamido-2-oxohexanoate; 2-Amino-5-oxohexanoate; [Dihydrolipoyllysine-residue succinyltransferase] S-glutaryldihydrolipoyllysine; 5-Aminopentanal; Enzyme N6-(lipoyl)lysine; Enzyme N6-(dihydrolipoyl)lysine; L-Hydroxylysine; 4-Carboxy-1-hydroxybutyryl-ThPP

Name of this pathway: Lysine degradation - Clostridium baratii
KEGG pathway cbv00310
Class: Metabolism > Amino acid metabolism

[Related pathways]
- Citrate cycle (TCA cycle); Lysine biosynthesis; Biotin metabolism
